# Selenocompound metabolism - Corynebacterium propinquum
KEGG pathway cprp00450
Organism: Corynebacterium propinquum (Prokaryotes > Bacteria > Actinomycetota > Corynebacterium)
Genes are placed on KEGG's reference pathway by orthology. The organism may not use every step.
Class: Metabolism > Metabolism of other amino acids

Reactions:
L-Selenocysteine => L-Alanine + Hydrogen selenide. L-Selenocysteine + Reduced acceptor <=> Hydrogen selenide + L-Alanine + Acceptor (R03599, EC 4.4.1.16). Catalysed by cysteine desulfurase / selenocysteine lyase: I6I69_00105.
Hydrogen selenide => Selenophosphoric acid. ATP + Hydrogen selenide + H2O <=> AMP + Selenophosphoric acid + Orthophosphate (R03595, EC 2.7.9.3). Catalysed by selenide, water dikinase: selD (I6I69_06540).
L-Seryl-tRNA(Sec) + Selenophosphoric acid => L-Selenocysteinyl-tRNA(Sec). L-Seryl-tRNA(Sec) + Selenophosphoric acid <=> L-Selenocysteinyl-tRNA(Sec) + Orthophosphate (R08219, EC 2.9.1.1). Catalysed by L-seryl-tRNA(Ser) seleniumtransferase: I6I69_06550.
Selenate => Adenylyl selenate. ATP + Selenate <=> Diphosphate + Adenylyl selenate (R04929, EC 2.7.7.4). Catalysed by sulfate adenylyltransferase subunit 1: I6I69_05215; sulfate adenylyltransferase subunit 2: I6I69_05220.
L-Selenocysteine => L-Selenocystathionine. O-Phosphorylhomoserine + L-Selenocysteine <=> L-Selenocystathionine + Orthophosphate (R04944, EC 2.5.1.48). Catalysed by cystathionine gamma-synthase: I6I69_08140.
L-Selenocystathionine => Selenohomocysteine. L-Selenocystathionine + H2O <=> Selenohomocysteine + Ammonia + Pyruvate (R04941, EC 4.4.1.13). Catalysed by cysteine-S-conjugate beta-lyase: I6I69_02600.
Selenohomocysteine => L-Selenomethionine. Selenohomocysteine + 5-Methyltetrahydropteroyltri-L-glutamate <=> L-Selenomethionine + Tetrahydropteroyltri-L-glutamate (R09365, EC 2.1.1.14). Catalysed by 5-methyltetrahydropteroyltriglutamate--homocysteine methyltransferase: metE (I6I69_05830).
L-Selenomethionine => Selenomethionyl-tRNA(Met). ATP + L-Selenomethionine + tRNA(Met) <=> AMP + Diphosphate + Selenomethionyl-tRNA(Met) (R04773, EC 6.1.1.10). Catalysed by methionyl-tRNA synthetase: I6I69_09180.
L-Selenocysteine => L-Selenocystathionine. O-Succinyl-L-homoserine + L-Selenocysteine <=> L-Selenocystathionine + Succinate (R04946, EC 2.5.1.48). Catalysed by cystathionine gamma-synthase: I6I69_08140.
Selenite => Hydrogen selenide. Hydrogen selenide + 3 NADP+ + 3 H2O <=> Selenite + 3 NADPH + 5 H+ (R03596, EC 1.8.1.9). Catalysed by thioredoxin reductase (NADPH): trxB (I6I69_05610).
Methylselenic acid => Methaneselenol. 2 NADPH + 2 H+ + Methylselenic acid <=> 2 NADP+ + 2 H2O + Methaneselenol (R09372, EC 1.8.1.9). Catalysed by thioredoxin reductase (NADPH): trxB.
